Organism: Flavobacterium phragmitis. Proteins placed by automatic annotation (unreviewed entries).

Sub-pathway: UDP from UMP (UMPK route)
Step 1 of 1: UMP kinase (EC 2.7.4.22). Genes: pyrH (SAMN05216297_107247, A0A1I1S061)
  UMP + ATP = UDP + ADP [RHEA:24400]

Sub-pathway: CTP from UDP
Step 2 of 2: CTP synthase (glutamine hydrolyzing) (EC 6.3.4.2). Genes: pyrG (SAMN05216297_102471, A0A1I1MGL7)
  UTP + L-glutamine + ATP + H2O = CTP + L-glutamate + ADP + phosphate + 2 H(+) [RHEA:26426]
  UTP + NH4(+) + ATP = CTP + ADP + phosphate + 2 H(+) [RHEA:16597]
  L-glutamine + H2O = L-glutamate + NH4(+) [RHEA:15889]

Pathway: CTP biosynthesis via de novo pathway (pyrimidine metabolism) in Flavobacterium phragmitis.
